Organism: Utricularia gibba
Source: MapMan bin assignment (PLAZA 5.0)

H3K9 (2):
unitig_26.g9551, unitig_899.g15628

H3K36 (6):
unitig_0.g1371, unitig_0.g1964, unitig_26.g8837, unitig_26.g9594, unitig_749.g13485, unitig_750.g28430

MapMan bin: Chromatin organisation > post-translational histone modification > histone lysine methylation > histone methylation reader activities
Identifier: 12.3.3.9
Parent bin: Chromatin organisation > post-translational histone modification > histone lysine methylation
Child terms with annotated genes: Chromatin organisation > post-translational histone modification > histone lysine methylation > histone methylation reader activities > histone H3K9 methylation reader (AGDP1) (2); Chromatin organisation > post-translational histone modification > histone lysine methylation > histone methylation reader activities > histone H3K36 methylation reader (EML) (6)
